Organism: Strix nigrolineata. Proteins placed by automatic annotation (unreviewed entries).

Member: protein xylosyltransferase (EC 2.4.2.26). Genes: Xylt1 (CICNIG_R00499, A0A7K8UWD2), Xylt2 (CICNIG_R00627, A0A7K8VIG9)
  L-seryl-[protein] + UDP-alpha-D-xylose = 3-O-(beta-D-xylosyl)-L-seryl-[protein] + UDP + H(+) [RHEA:50192]

Pathway: chondroitin sulfate biosynthesis (glycan metabolism) in Strix nigrolineata.
